Coenzyme A biosynthesis in Pseudonocardia sediminis

Class: Cofactor biosynthesis. Proteins placed by automatic annotation (unreviewed entries).

Sub-pathway: CoA from (R)-pantothenate
Step 1 of 5: pantothenate kinase (EC 2.7.1.33). Genes: coaA (EV383_3357, A0A4Q7UWV8), coaX (EV383_5786, A0A4Q7V5Q4)
  (R)-pantothenate + ATP = (R)-4'-phosphopantothenate + ADP + H(+) [RHEA:16373]
Step 3 of 5: phosphopantothenoylcysteine decarboxylase (EC 4.1.1.36); phosphopantothenate--cysteine ligase (CTP) (EC 6.3.2.5). Genes: coaBC (EV383_3091, A0A4Q7UYX8)
  N-[(R)-4-phosphopantothenoyl]-L-cysteine + H(+) = (R)-4'-phosphopantetheine + CO2 [RHEA:16793]
  (R)-4'-phosphopantothenate + L-cysteine + CTP = N-[(R)-4-phosphopantothenoyl]-L-cysteine + CMP + diphosphate + H(+) [RHEA:19397]
Step 4 of 5: pantetheine-phosphate adenylyltransferase (EC 2.7.7.3). Genes: coaD (EV383_1518, A0A4Q7USJ2)
  (R)-4'-phosphopantetheine + ATP + H(+) = 3'-dephospho-CoA + diphosphate [RHEA:19801]
Step 5 of 5: dephospho-CoA kinase (EC 2.7.1.24). Genes: coaE (EV383_2318, A0A4Q7UUB4)
  3'-dephospho-CoA + ATP = ADP + CoA + H(+) [RHEA:18245]
